DUMP biosynthesis in Plantibacter flavus

Class: Pyrimidine metabolism. Proteins placed by automatic annotation (unreviewed entries).

Sub-pathway: dUMP from dCTP
Step 1 of 1: dCTP deaminase (dUMP-forming) (EC 3.5.4.30). Genes: dcd (EDD42_0559, A0A1S7B643)
  dCTP + 2 H2O = dUMP + NH4(+) + diphosphate [RHEA:19205]

Sub-pathway: dUMP from dCTP (dUTP route)
Step 2 of 2: dUTP diphosphatase (EC 3.6.1.23). Genes: dut (EDD42_1864, A0A3N2C2R2)
  dUTP + H2O = dUMP + diphosphate + H(+) [RHEA:10248]
